DUOX2: predicted functional interactions
Reactome functional interaction network. Organism: Homo sapiens.

DUOX2 has a predicted functional interaction (classifier score) with DUOX1 (0.90), DUOXA2 (0.94).